Pathway: Atrazine degradation - Tsukamurella paurometabola
KEGG pathway tpr00791
Organism: Tsukamurella paurometabola (Prokaryotes > Bacteria > Actinomycetota > Tsukamurella)
The steps and any description are KEGG's general ones. This genome's genes are matched to them by orthology.
Class: Metabolism > Xenobiotics biodegradation and metabolism

## Reactions
* Urea => CO2. Urea + H2O <=> CO2 + 2 Ammonia (R00131, EC 3.5.1.5). Catalysed by urease subunit alpha: Tpau_3409; urease subunit beta: Tpau_3410; urease subunit gamma: Tpau_3411.
* Urea => Urea-1-carboxylate. ATP + Urea + HCO3- <=> ADP + Orthophosphate + Urea-1-carboxylate (R00774, EC 6.3.4.6). Catalysed by urea/guanidine carboxylase: Tpau_1594.
* Urea-1-carboxylate => CO2. Urea-1-carboxylate + H2O <=> 2 CO2 + 2 Ammonia (R00005, EC 3.5.1.54). Catalysed by allophanate hydrolase: Tpau_1595.
* Urea => HCO3-. Urea + 2 H2O <=> HCO3- + 2 Ammonia (R13420, EC 3.5.1.5). Catalysed by urease subunit alpha: Tpau_3409; urease subunit beta: Tpau_3410; urease subunit gamma: Tpau_3411.
* ATP + Guanidine + HCO3- <=> ADP + Orthophosphate + Carboxyguanidine (R13626, EC 6.3.4.26). Catalysed by urea/guanidine carboxylase: Tpau_1594.
* Carboxyguanidine + H2O <=> Urea-1-carboxylate + Ammonia (R13628, EC 3.5.1.140). Catalysed by carboxyguanidine deiminase: Tpau_1592; carboxyguanidine deiminase: Tpau_1593.
